Archaeosine-tRNA biosynthesis in Halogeometricum pallidum JCM 14848

Class: tRNA modification. Proteins placed by automatic annotation (unreviewed entries).

Member: tRNA-guanine(15) transglycosylase (EC 2.4.2.48). Genes: tgtA (C474_04263, M0DFZ7)
  guanosine(15) in tRNA + 7-cyano-7-carbaguanine = 7-cyano-7-carbaguanosine(15) in tRNA + guanine [RHEA:43164]
Other members. Genes: C474_04288 (M0DG02)
